Photosynthesis > photophosphorylation > Cytb6/f to PS-I electron carriers
Elaeis guineensis, MapMan bin assignment (PLAZA 5.0)

Identifier: 1.1.3
Parent bin: Photosynthesis > photophosphorylation
Child terms with annotated genes: Photosynthesis > photophosphorylation > Cytb6/f to PS-I electron carriers > plastocyanin copper-protein (PetE) (2); Photosynthesis > photophosphorylation > Cytb6/f to PS-I electron carriers > cytochrome hemoprotein (Cytc6a) (1)

Photosynthesis > photophosphorylation > Cytb6/f to PS-I electron carriers > plastocyanin copper-protein (PetE) (2):
p5.00_sc00014_p0120 p5.00_sc00013_p0208

Photosynthesis > photophosphorylation > Cytb6/f to PS-I electron carriers > cytochrome hemoprotein (Cytc6a) (1):
- p5.00_sc00072_p0074
